A KEGG organism pathway
Organism: Vibrio aquimaris (Prokaryotes > Bacteria > other Gammaproteobacteria > Vibrio)
Derived from the reference map by orthology, which does not show that the pathway is active here.
Only part of this genome's gene assignments is listed here.

## Reactions
* L-Glutamate => L-Glutamyl 5-phosphate. ATP + L-Glutamate <=> ADP + L-Glutamyl 5-phosphate (R00239, EC 2.7.2.11). Catalysed by glutamate 5-kinase: proB (FIV01_11310).
* L-Glutamyl 5-phosphate => L-Glutamate 5-semialdehyde. L-Glutamate 5-semialdehyde + Orthophosphate + NADP+ <=> L-Glutamyl 5-phosphate + NADPH + H+ (R03313, EC 1.2.1.41). Catalysed by glutamate-5-semialdehyde dehydrogenase: proA (FIV01_11305).

The pathway described above: Carbapenem biosynthesis - Vibrio aquimaris
KEGG pathway vaq00332
Class: Metabolism > Biosynthesis of other secondary metabolites

Carbapenems are broad-spectrum beta-lactam antibiotics, which are often considered as the antibiotics of last resort. A naturally occurring carbapenem, thienamycin, was first discovered in Streptomyces cattleya. This diagram shows how a simple carbapenem, carbapenem-3-carboxylate, is synthesized from malonyl-CoA and pyrroline-5-carboxylate. For structurally complex carbapenems, such as thienamycin, olivanic acid, epi-thienamycin and carbapenems of the OA-6129 group, uncertainty remains about the mechanism and timing for the inversion of the C-5 carbapenam bridgehead, the desaturation of the C-2/C-3 bond and the attachment of the C-2 and C-6 side chains.
